Clusters of the STRING functional association network
Organism: Niallia circulans

3-oxoacyl-[acyl-carrier-protein] synthase activity, and S-acyltransferase activity: fabD, fabG-3, fabF, KLV26685.1, fabF-2, fabH
Steroid metabolic process, and KR domain: KLV27129.1, KLV26997.1, KLV26250.1, KLV25452.1, KLV23622.1, KLV20673.1
Large ribosomal subunit, and Initiation factor: rplB, rplP, rplN, rplE, infA
Mixed, incl. Type 1 protein exporter, and LysR, substrate-binding: KLV28433.1, KLV26803.1, KLV25506.1, KLV16793.1, KLV16604.1, KLV16608.1
Mixed, incl. DeoR C terminal sensor domain, and KR domain: KLV28028.1, KLV27694.1, KLV27695.1, KLV26937.1, KLV26093.1, KLV25103.1, KLV25104.1, KLV25105.1, KLV23292.1, KLV20651.1, KLV18555.1, KLV18206.1
DeoR C-terminal sensor domain, and DeoR C terminal sensor domain: KLV28028.1, KLV26937.1, KLV26093.1, KLV23292.1, KLV18206.1
Mixed, incl. Sulfate permease family, and Toll-like Receptor Cascades: KLV25103.1, KLV25104.1, KLV25105.1, KLV20651.1, KLV18555.1
Glycerophospholipid metabolism, and Glycerol metabolism: recG, fapR, plsX, KLV28334.1, pgsA, KLV28444.1, gpsA, KLV27931.1, KLV28139.1, KLV27932.1, glpK, KLV28140.1, KLV28077.1, KLV27148.1, KLV27353.1, pssA, KLV26990.1, KLV27082.1, KLV26305.1, PssA, plsY, KLV21791.1, KLV16243.1, PlsY
Glycerophospholipid metabolism, and ATP-dependent DNA helicase RecG/Transcription-repair-coupling factor: recG, fapR, plsX, KLV28334.1, pgsA, KLV28444.1, gpsA, KLV28077.1, KLV27353.1, pssA, KLV26305.1, PssA, plsY, KLV16243.1, PlsY
Glycerolipid metabolism: plsX, KLV28444.1, gpsA, KLV28077.1, plsY, KLV16243.1, PlsY
CDP-alcohol phosphatidyltransferase, and Glycerolipid biosynthetic process: KLV28334.1, pgsA, KLV27353.1, pssA, PssA
Glycerol metabolism, and Acid phosphatase homologues: KLV27931.1, KLV28139.1, KLV27932.1, glpK, KLV28140.1
Mixed, incl. Small ribosomal subunit, and K Homology domain, type 2: rpsD, rpsL, rpsG, rpsJ, rplD, rpsS, rpsC, rpsH, rpsE, rpsM, rpsK
Mixed, incl. Polyamine biosynthetic process, and Beta-eliminating lyase: argS, KLV27459.1, KLV27708.1, speB, speE, KLV26390.1, nspC, yugI, KLV26269.1, KLV26270.1, KLV26271.1, KLV25819.1, KLV25820.1, speD
Polyamine biosynthetic process: speB, speE, KLV26390.1, nspC, KLV25820.1, speD
Mixed, incl. Small ribosomal subunit, and K Homology domain, type 2: rplD, rpsS, rpsC, rpsH, rpsE, rpsM
Mixed, incl. Rhomboid family, and YqgF/RNase H-like domain: KLV22634.1, KLV22642.1, KLV22643.1, KLV22644.1, KLV22647.1, KLV22648.1
Mostly uncharacterized, incl. Glycerol metabolic process, and Cyclase activity: KLV28237.1, KLV28259.1, KLV28260.1, KLV28279.1, KLV28378.1, KLV27823.1, KLV27901.1, KLV27162.1, KLV26371.1, KLV26203.1, rex, KLV24525.1, KLV24241.1, hprK, KLV23880.1, rapZ, KLV23882.1, whiA, KLV23884.1, KLV23886.1, dacA, KLV23240.1, glmM, KLV22388.1, KLV22381.1, ruvX, KLV22383.1, KLV22205.1, purR, KLV22208.1, spoVG, glmU, KLV22217.1, KLV22218.1, KLV22219.1, KLV22220.1, KLV22221.1, KLV22225.1, hslO, KLV20092.1, KLV20094.1, KLV20095.1, KLV16588.1, KLV16589.1
Mixed, incl. Glycerol metabolic process, and Alkaline shock protein Asp23: KLV28237.1, KLV28259.1, KLV28260.1, KLV28279.1, KLV28378.1, KLV27823.1, KLV27901.1, KLV27162.1, KLV26203.1, rex, KLV24525.1, KLV24241.1, KLV22388.1, KLV22381.1, ruvX, KLV22383.1, KLV22217.1, KLV22218.1, KLV22219.1, KLV22220.1, KLV22221.1, KLV22225.1, hslO, KLV20092.1, KLV20094.1, KLV20095.1, KLV16588.1, KLV16589.1
Mixed, incl. Glycerol metabolic process, and Alkaline shock protein Asp23: KLV28259.1, KLV28260.1, KLV28279.1, KLV28378.1, KLV27823.1, KLV27901.1, KLV27162.1, KLV26203.1, rex, KLV24525.1, KLV24241.1, KLV22388.1, KLV22381.1, ruvX, KLV22383.1, KLV20092.1, KLV20094.1, KLV20095.1, KLV16588.1, KLV16589.1
Mostly uncharacterized, incl. RNA capping, and Alkaline shock protein Asp23: KLV28279.1, KLV27162.1, KLV24525.1, KLV22388.1, KLV22381.1, ruvX, KLV22383.1, KLV20092.1, KLV20094.1, KLV20095.1, KLV16588.1, KLV16589.1
Mixed, incl. Alkaline shock protein Asp23, and Regulation of catalytic activity: KLV28279.1, KLV27162.1, KLV24525.1, KLV16588.1, KLV16589.1
Uncharacterised protein, DegV family COG1307, and Alkaline shock protein Asp23: KLV28259.1, KLV28260.1, KLV27901.1, KLV26203.1, rex, KLV24241.1
Mixed, incl. UTP metabolic process, and Polysaccharide biosynthesis protein: KLV22217.1, KLV22218.1, KLV22219.1, KLV22220.1, KLV22225.1
Mixed, incl. Cyclase activity, and Multifunctional enzyme: KLV26371.1, hprK, KLV23880.1, rapZ, KLV23882.1, whiA, KLV23884.1, KLV23886.1, dacA, KLV23240.1, glmM, KLV22205.1, purR, KLV22208.1, spoVG, glmU
Mixed, incl. Cyclase activity, and Multifunctional enzyme: KLV26371.1, hprK, KLV23880.1, rapZ, KLV23882.1, whiA, KLV23884.1, dacA, KLV23240.1, glmM, glmU
Mixed, incl. Regulation of RNA stability, and HPr(Ser) kinase/phosphorylase-like, N-terminal domain superfamily: hprK, KLV23880.1, rapZ, KLV23882.1, whiA, KLV23884.1
Cyclase activity, and Alpha-D-phosphohexomutase, C-terminal: KLV26371.1, dacA, KLV23240.1, glmM, glmU
Small ribosomal subunit, and Ribosome: rpsD, rpsL, rpsG, rpsJ, rpsK
Mixed, incl. Endoribonuclease L-PSP, and Regulation of purine nucleobase metabolic process: KLV23886.1, KLV22205.1, purR, KLV22208.1, spoVG
Mixed, incl. ADP binding, and glycyl-tRNA aminoacylation: KLV27307.1, KLV27308.1, KLV27309.1, glyQ, KLV27311.1, KLV25195.1, KLV25196.1, KLV25197.1, KLV25198.1, KLV25199.1
glycyl-tRNA aminoacylation, and ADP binding: KLV27307.1, KLV27308.1, KLV27309.1, glyQ, KLV27311.1
Mixed, incl. ADP binding, and PEP-utilising enzyme, PEP-binding domain: KLV25195.1, KLV25196.1, KLV25197.1, KLV25198.1, KLV25199.1
Mixed, incl. Bacitracin resistance protein BacA, and SpoU rRNA Methylase family: KLV27947.1, KLV27948.1, rlmH, era, KLV27313.1, ybeY, KLV27315.1, KLV27316.1, KLV27317.1, KLV27320.1, KLV27321.1, KLV27398.1, KLV27322.1, KLV27324.1, TrmL, KLV26293.1, uppP, TrmL-2, KLV23892.1, rnr, KLV23638.1, uppP-2, KLV22652.1
Mixed, incl. Ribosome biogenesis, and AAA domain: era, ybeY, KLV27315.1, KLV27316.1, KLV27317.1, KLV27320.1, KLV27321.1, KLV27398.1, KLV27322.1, KLV27324.1
Mixed, incl. AAA domain, and K Homology domain, type 2: era, ybeY, KLV27315.1, KLV27316.1, KLV27317.1
SpoU rRNA Methylase family, and Phosphoribosyl-ATP pyrophosphohydrolase: KLV27947.1, KLV27948.1, rlmH, TrmL, TrmL-2
Mixed, incl. Terpenoid backbone biosynthesis, and Menaquinone biosynthesis: KLV28333.1, dxr, hepT, KLV27494.1, cydB, CydD, CydC, menA, dxs, ispG, ispH, KLV26275.1, KLV26298.1, KLV26400.1, KLV25924.1, KLV25746.1, KLV25747.1, KLV24493.1, KLV24494.1, KLV24104.1, ispF, KLV22522.1, KLV22523.1, KLV22524.1, KLV22525.1, KLV22526.1, ipk, KLV21815.1, menB, KLV21805.1, KLV21806.1, KLV21807.1, KLV16964.1, KLV16965.1, CydD-2, KLV16967.1
Mixed, incl. Oxidative phosphorylation, and Terpenoid backbone biosynthesis: KLV28333.1, hepT, KLV27494.1, cydB, CydD, CydC, KLV26275.1, KLV26298.1, KLV25924.1, KLV25746.1, KLV25747.1, KLV24493.1, KLV24494.1, KLV22522.1, KLV22523.1, KLV22524.1, KLV22525.1, KLV22526.1, KLV16964.1, KLV16965.1, CydD-2, KLV16967.1
Mixed, incl. Terpenoid backbone biosynthesis, and NADH oxidation: KLV28333.1, hepT, KLV26275.1, KLV26298.1, KLV25924.1, KLV25746.1, KLV25747.1, KLV24493.1, KLV24494.1, KLV22522.1, KLV22523.1, KLV22524.1, KLV22525.1, KLV22526.1
